# Polycyclic aromatic hydrocarbon degradation - Rubrobacter marinus
KEGG pathway rmar00624
Organism: Rubrobacter marinus (Prokaryotes > Bacteria > Actinomycetota > Rubrobacter)
Genes are placed on KEGG's reference pathway by orthology. The organism may not use every step.
Class: Metabolism > Xenobiotics biodegradation and metabolism

[Phthalate degradation, phthalate => protocatechuate (module M00623, partly present)]
(1) Phthalate => cis-4,5-Dihydroxycyclohexa-1(6),2-diene-1,2-dicarboxylate. Phthalate + Oxygen + NADH + H+ <=> cis-4,5-Dihydroxycyclohexa-1(6),2-diene-1,2-dicarboxylate + NAD+ (R03630, EC 1.14.12.7). Catalysed by phthalate 4,5-dioxygenase: GBA65_17255.
(2) cis-4,5-Dihydroxycyclohexa-1(6),2-diene-1,2-dicarboxylate => 4,5-Dihydroxyphthalate. cis-4,5-Dihydroxycyclohexa-1(6),2-diene-1,2-dicarboxylate + NAD+ <=> 4,5-Dihydroxyphthalate + NADH + H+ (R05275, EC 1.3.1.64). Catalysed by phthalate 4,5-cis-dihydrodiol dehydrogenase: GBA65_17505.
(3) 4,5-Dihydroxyphthalate => 3,4-Dihydroxybenzoate. 4,5-Dihydroxyphthalate <=> 3,4-Dihydroxybenzoate + CO2 (R01635, EC 4.1.1.55). Catalysed by 4,5-dihydroxyphthalate decarboxylase: GBA65_17485.

[Further reactions]
  3,4-Dihydroxyphthalate => 3,4-Dihydroxybenzoate. 3,4-Dihydroxyphthalate <=> 3,4-Dihydroxybenzoate + CO2 (R01634, EC 4.1.1.69). Catalysed by 3,4-dihydroxyphthalate decarboxylase: GBA65_17435.
  3,4-Dihydroxybenzoate => 3-Carboxy-cis,cis-muconate. 3,4-Dihydroxybenzoate + Oxygen <=> 3-Carboxy-cis,cis-muconate (R01631, EC 1.13.11.3). Catalysed by protocatechuate 3,4-dioxygenase, beta subunit: pcaH (GBA65_08505).
  4-Hydroxyphthalate => 3-Hydroxybenzoate. 4-Hydroxyphthalate <=> 3-Hydroxybenzoate + CO2 (R05375, EC 4.1.1.55). Catalysed by 4,5-dihydroxyphthalate decarboxylase: GBA65_17485.
  2-Carboxybenzaldehyde => Phthalate. 2-Carboxybenzaldehyde + NAD+ + H2O <=> Phthalate + NADH + H+ (R05643, EC 1.2.1.78). Catalysed by 2-formylbenzoate dehydrogenase: GBA65_17430.
